Organism: Capsicum annuum. Proteins placed by automatic annotation (unreviewed entries).

Sub-pathway: UDP-alpha-D-glucuronate from UDP-alpha-D-glucose
Step 1 of 1: UDP-glucose 6-dehydrogenase (EC 1.1.1.22). Genes: T459_17654 (A0A1U8F9G7), T459_07048 (A0A1U8FQ24), T459_10371 (A0A1U8G3N7), T459_19868 (A0A2G2Z2X2), T459_04742 (A0A2G3A5W1)
  UDP-alpha-D-glucose + 2 NAD(+) + H2O = UDP-alpha-D-glucuronate + 2 NADH + 3 H(+) [RHEA:23596]

Not placed at a step:
Other members. Genes: T459_07044 (A0A2G3ACI6)

Pathway: UDP-alpha-D-glucuronate biosynthesis (nucleotide-sugar biosynthesis) in Capsicum annuum.
